Polypeptide chain elongation in Pseudonocardia sediminis

Class: Protein biosynthesis. Proteins placed by automatic annotation (unreviewed entries).

Other members. Genes: efp (EV383_3079, A0A4Q7V0X9)
